Sulfur relay system - Agaricus bisporus var. burnettii JB137-S8
KEGG pathway abp04122
Organism: Agaricus bisporus var. burnettii JB137-S8 (Eukaryotes > Fungi > Basidiomycetes > Agaricomycetes)
Projected from a reference pathway through KEGG orthologs, so not all of it need apply to this organism.
Class: Genetic Information Processing > Folding, sorting and degradation

## Interactions and regulation (reference wiring, genes placed by orthology)
* AGABI1DRAFT_33677 activates AGABI1DRAFT_110067.
* AGABI1DRAFT_110067 activates AGABI1DRAFT_40960.
* AGABI1DRAFT_109220 activates AGABI1DRAFT_40952.
* AGABI1DRAFT_33677 activates AGABI1DRAFT_40960.
* AGABI1DRAFT_116122 activates AGABI1DRAFT_40960 and AGABI1DRAFT_93140.

## Genes
* AGABI1DRAFT_33677 (AGABI1DRAFT33677): hypothetical protein [K04487; EC 2.8.1.7]
* AGABI1DRAFT_110067 (AGABI1DRAFT110067): hypothetical protein [K01011; EC 2.8.1.1, 2.8.1.2]
* AGABI1DRAFT_116122 (AGABI1DRAFT116122): hypothetical protein [K12161]
* AGABI1DRAFT_40960 (AGABI1DRAFT40960): hypothetical protein [K11996; EC 2.7.7.80, 2.8.1.11]
* AGABI1DRAFT_109220 (AGABI1DRAFT109220): hypothetical protein [K14168; EC 2.7.7.-]
* AGABI1DRAFT_40952 (AGABI1DRAFT40952): hypothetical protein [K14169]
* AGABI1DRAFT_93140 (AGABI1DRAFT93140): hypothetical protein [K14171; EC 1.11.1.24]
* AGABI1DRAFT_114344 (AGABI1DRAFT114344): hypothetical protein [K21232]
